Pyrimidine synthesis in Oceanobacillus massiliensis str N diop
Subsystem of AGORA2 Oceanobacillus massiliensis str N diop, a genome-scale metabolic model of Oceanobacillus massiliensis str N diop, version 2.01. It holds 22 reactions and 19 genes.
Reactions are grouped by the subsystem they have in other AGORA2 strains.

1. Carbamoyl-Phosphate Synthase (Glutamine-Hydrolysing), EC 6.3.5.5
   2 ATP + L-glutamine + H2O + Bicarbonate => 2 ADP + Carbamoyl phosphate + L-glutamate + 2 H+ + phosphate  (cytoplasm)
   Genes: (OMHG_RS06675 or OMHG_RS08935) and (OMHG_RS08940 or OMHG_RS06680)
   Rhea 18636; KEGG R00575; MetaNetX MNXR96485

2. aspartate carbamoyltransferase, EC 2.1.3.2
   L-aspartate + Carbamoyl phosphate => N-Carbamoyl-L-aspartate + H+ + phosphate  (cytoplasm)
   Genes: OMHG_RS06690
   Rhea 20016; KEGG R01397; MetaNetX MNXR96080

3. CTP Synthase (Glutamine), EC 6.3.4.2
   ATP + L-glutamine + H2O + UTP => ADP + CTP + L-glutamate + 2 H+ + phosphate  (cytoplasm)
   Genes: OMHG_RS03610
   Rhea 26429; KEGG R00573; MetaNetX MNXR96945

4. dihydoorotic acid dehydrogenase (quinone8), EC 1.3.5.2
   (S)-dihydroorotate + Ubiquinone-8 => Orotate + Ubiquinol-8  (cytoplasm)
   Genes: OMHG_RS06665 and OMHG_RS06670
   MetaNetX MNXR68704

5. Orotidine-5-phosphate pyrophosphate phosphoribosyltransferase, EC 2.4.2.10
   Orotate + 5-Phospho-alpha-D-ribose 1-diphosphate => Orotidine 5-phosphate + Diphosphate  (cytoplasm)
   Genes: OMHG_RS06655
   MetaNetX MNXR69599

6. Orotidine-5-Phosphate Decarboxylase, EC 4.1.1.23
   H+ + Orotidine 5-phosphate => CO2 + UMP  (cytoplasm)
   Genes: OMHG_RS06660
   Rhea 11599; KEGG R00965; MetaNetX MNXR102190

7. dihydroorotic acid (menaquinone-8), EC 1.3.5.2
   (S)-dihydroorotate + Menaquinone 8 => Menaquinol 8 + Orotate  (cytoplasm)
   Genes: OMHG_RS06665 and OMHG_RS06670
   MetaNetX MNXR26702

8. Uridine Kinase (ATP:Uridine), EC 2.7.1.213, 2.7.1.48
   ATP + Uridine => ADP + H+ + UMP  (cytoplasm)
   Genes: OMHG_RS11425 or OMHG_RS07675 or OMHG_RS14215
   KEGG R00964; MetaNetX MNXR105162

9. cytidine kinase (dCTP:Cytidine), EC 2.7.1.48
   Cytidine + dCTP => CMP + dCDP + H+  (cytoplasm)
   Genes: OMHG_RS11425
   MetaNetX MNXR73903

10. cytidine kinase (dUTP:Cytidine), EC 2.7.1.48
   Cytidine + dUTP => CMP + dUDP + H+  (cytoplasm)
   Genes: OMHG_RS11425
   MetaNetX MNXR73904

11. cytidine kinase (dATP:Cytidine), EC 2.7.1.48
   Cytidine + dATP => CMP + dADP + H+  (cytoplasm)
   Genes: OMHG_RS11425
   MetaNetX MNXR59265

12. cytidine kinase (dGTP:Cytidine), EC 2.7.1.48
   Cytidine + dGTP => CMP + dGDP + H+  (cytoplasm)
   Genes: OMHG_RS11425
   MetaNetX MNXR73843

13. cytidine kinase (dTTP:Cytidine), EC 2.7.1.48
   Cytidine + dTTP => CMP + dTDP + H+  (cytoplasm)
   Genes: OMHG_RS11425
   MetaNetX MNXR73844

14. uridine kinase (GTP:Uridine), EC 2.7.1.48
   GTP + Uridine => GDP + H+ + UMP  (cytoplasm)
   Genes: OMHG_RS11425 or OMHG_RS14215 or OMHG_RS07675
   KEGG R00968; MetaNetX MNXR105163

15. uridine kinase (ITP:Uridine), EC 2.7.1.48
   ITP(3-) + Uridine => H+ + IDP(3-) + UMP  (cytoplasm)
   Genes: OMHG_RS11425 or OMHG_RS14215 or OMHG_RS07675
   KEGG R00970; MetaNetX MNXR105164

16. uridine kinase (UTP:Uridine), EC 2.7.1.48
   Uridine + UTP => H+ + UDP + UMP  (cytoplasm)
   Genes: OMHG_RS11425
   MetaNetX MNXR73712

17. uridine kinase (dCTP:Uridine), EC 2.7.1.48
   dCTP + Uridine => dCDP + H+ + UMP  (cytoplasm)
   Genes: OMHG_RS11425
   MetaNetX MNXR73895

18. uridine kinase (dUTP:Uridine), EC 2.7.1.48
   dUTP + Uridine => dUDP + H+ + UMP  (cytoplasm)
   Genes: OMHG_RS11425
   MetaNetX MNXR73896

19. uridine kinase (dATP:Uridine), EC 2.7.1.48
   dATP + Uridine => dADP + H+ + UMP  (cytoplasm)
   Genes: OMHG_RS11425
   MetaNetX MNXR59266

20. uridine kinase (dGTP:Uridine), EC 2.7.1.48
   dGTP + Uridine => dGDP + H+ + UMP  (cytoplasm)
   Genes: OMHG_RS11425
   MetaNetX MNXR73814

21. uridine kinase (dTTP:Uridine), EC 2.7.1.48
   dTTP + Uridine => dTDP + H+ + UMP  (cytoplasm)
   Genes: OMHG_RS11425
   MetaNetX MNXR73845

22. yUMP synthetase, EC 4.2.1.70
   alpha-D-Ribose 5-phosphate + uracil <=> H2O + Pseudouridine 5-phosphate  (cytoplasm)
   Genes: (OMHG_RS16810 and OMHG_RS06110) or ((OMHG_RS13860 or OMHG_RS06700) and unknown gene and OMHG_RS13550 and unknown gene and OMHG_RS10460 and unknown gene)
   MetaNetX MNXR70083

Genes: OMHG_RS06690, OMHG_RS06675, OMHG_RS08935, OMHG_RS08940, OMHG_RS06680, OMHG_RS03610, OMHG_RS06665, OMHG_RS06670, OMHG_RS06660, OMHG_RS06655, OMHG_RS11425, OMHG_RS07675, OMHG_RS14215, OMHG_RS16810, OMHG_RS06110, OMHG_RS13860, OMHG_RS06700, OMHG_RS13550, OMHG_RS10460